Thiamine diphosphate biosynthesis in Arenimonas donghaensis DSM 18148 = HO3-R19

Class: Cofactor biosynthesis. Proteins placed by automatic annotation (unreviewed entries).

Sub-pathway: thiamine phosphate from 4-amino-2-methyl-5-diphosphomethylpyrimidine and 4-methyl-5-(2-phosphoethyl)-thiazole
Step 1 of 1: thiamine phosphate synthase (EC 2.5.1.3). Genes: thiE (N788_10280, A0A087MKH5)
  2-[(2R,5Z)-2-carboxy-4-methylthiazol-5(2H)-ylidene]ethyl phosphate + 4-amino-2-methyl-5-(diphosphooxymethyl)pyrimidine + 2 H(+) = thiamine phosphate + CO2 + diphosphate [RHEA:47844]
  2-(2-carboxy-4-methylthiazol-5-yl)ethyl phosphate + 4-amino-2-methyl-5-(diphosphooxymethyl)pyrimidine + 2 H(+) = thiamine phosphate + CO2 + diphosphate [RHEA:47848]
  4-methyl-5-(2-phosphooxyethyl)-thiazole + 4-amino-2-methyl-5-(diphosphooxymethyl)pyrimidine + H(+) = thiamine phosphate + diphosphate [RHEA:22328]

Sub-pathway: thiamine diphosphate from thiamine phosphate
Step 1 of 1: thiamine-phosphate kinase (EC 2.7.4.16). Genes: thiL (N788_06555, A0A087MGC8)
  thiamine phosphate + ATP = thiamine diphosphate + ADP [RHEA:15913]

Not placed at a step:
Member: phosphomethylpyrimidine synthase (EC 4.1.99.17). Genes: thiC (N788_10160, A0A087MKF1)
  5-amino-1-(5-phospho-beta-D-ribosyl)imidazole + S-adenosyl-L-methionine = 4-amino-2-methyl-5-(phosphooxymethyl)pyrimidine + CO + 5'-deoxyadenosine + formate + L-methionine + 3 H(+) [RHEA:24840]
Member: thiazole synthase (EC 2.8.1.10). Genes: thiG (N788_06995, A0A087MFY2)
  [ThiS sulfur-carrier protein]-C-terminal-Gly-aminoethanethioate + 2-iminoacetate + 1-deoxy-D-xylulose 5-phosphate = [ThiS sulfur-carrier protein]-C-terminal Gly-Gly + 2-[(2R,5Z)-2-carboxy-4-methylthiazol-5(2H)-ylidene]ethyl phosphate + 2 H2O + H(+) [RHEA:26297]
Other members. Genes: N788_09490 (A0A087MKL3)
